N-methyl-Δ1-pyrrolinium cation biosynthesis in Paragemmobacter aquarius
Subsystem of Gemmobacter-aquarius (paromita98/RECONSTRUCTION-OF-GENOME-SCALE-METABOLIC-MODEL), a genome-scale metabolic model of Paragemmobacter aquarius. It holds 5 reactions.

1. Putrescine:oxygen oxidoreductase (deaminating), EC 1.4.3.22
   H2O + O2 + Putrescine => H2O2 + NH3 + 4-Aminobutanal  (cytosol)

2. 1H-Imidazole-4-ethanamine:oxygen oxidoreductase (deaminating) (copper-containing), EC 1.4.3.22
   H2O + O2 + Histamine => H2O2 + NH3 + Imidazole acetaldehyde  (cytosol)

3. Tryptamine:oxygen oxidoreductase(deaminating)(flavin-containing), EC 1.4.3.4, 1.4.3.9
   H2O + O2 + Tryptamine => H2O2 + NH3 + Indoleacetaldehyde  (cytosol)

4. primary-amine oxidase, EC 1.4.3.22
   H2O + O2 + 1,3-Propanediamine => H2O2 + NH3 + 3-Aminopropanal  (cytosol)

5. rxn03639, EC 1.4.3.22
   H2O + O2 + N-Methylputrescine => H2O2 + NH3 + 4-Methylaminobutanal  (cytosol)